quercetin gentiotetraside biosynthesis

Organism: Ananas comosus
Source: PineappleCyc enzyme list, placed on PMN pathways by enzyme name (computationally predicted pathway/genome database)

Identifier: PWY-7137
Pathway class: Flavonol Biosynthesis
Linked pathways: quercetin -> flavonol biosynthesis
Expected taxonomic range: Magnoliopsida
Expected taxonomic range: Magnoliopsida
References: PMID 11130659, 20921162, 17935117, 19075837, 16137727, 12946402, 10973093, 14644434, 15842621, 19561332, 17940060

Summary (from the reference record of this pathway):
Flavonoids belong to one of the best studied secondary metabolite classes because of the important roles they play in a plants life and the beneficiary effects they have on human health. The functions of the widely-distributed flavonoids are variegated and often distinct from each other within the plant kingdom reaching from pigmentation, pollinator attraction and UV screen to acting as signaling molecules between species, regulatory and hormonal functions and defense [PMID 11130659] [PMID 20921162]. Flavonoids exhibit antioxidant, antiallergenic, anti-inflammatory, anti-cancer and neuropharmacological activities [PMID 17935117] [PMID 19075837] which have been extensively exploited for long-term health benefits in humans. The vast structural diversity of flavonoids (~9000 compounds) can be attributed to modifications of the flavonoid core skeleton by e.g. glycolysation, acylation, methylation, prenylation and hydroxylation [PMID 16137727] [PMID 12946402]. Glycosylation not only contributes to the variety and complexity of flavonoids but also enhances their water solubility and consequently improves their chemical stability, metabolic availability and bioactivity [PMID 10973093]. Glycosyltransferases which attach additional sugar groups to existing sugar moieties of glucosides are less frequently reported in the literature despite the fact that the resulting compounds have been shown to further increase water solubility [PMID 14644434] and participate in the modification of physiological traits like color [PMID 15842621] and taste (see naringenin glycoside biosynthesis). The formation of quercetin gentiotetroside is based on the catalytic activity of a flavonol 1,6-glucosyltransferase which sequentially elongates the glucosidic side-chain of quercetin-3-glucoside by 1,6-addition of β-D-glucose to the respective terminal β-D-glucose of the growing gentioside (this pathway), (+)-sesaminol 2-O-β-D-glucoside (see sesaminol glucoside biosynthesis) and curcumin monoglucoside (see curcumin glucoside biosynthesis). The flavonol 1,6-glucosyltransferase (UGT3) did not express activity towards aglycones but accepted other monoglucosylated flavonols such as myricetin 3-O-glucoside and kaempferol-3-glucoside, the flavone glucosides apigenin 7-O-β-D-glucoside and luteolin 7-O-glucoside and the flavanone glucoside genistin forming the corresponding gentiobiosides with varying catalytic efficiency [PMID 19561332] [PMID 17940060]. However, phenolic gentiosides have not yet been identified in Catharanthus roseus and the in vivo activity of UGT3 remains to be shown.

Reactions in order:
1. quercetin + UDP-α-D-glucose => UDP + quercetin-3-O-β-D-glucoside + H+ (EC 2.4.1.91; RXN1F-462)
   enzyme: quercetin 3-O-glucosyltransferase, encoded by Aco024460, Aco000907, Aco005434, Aco012754, Aco005432, Aco012751, Aco012753, Aco003062, Aco011597, Aco003870
2. quercetin-3-O-β-D-glucoside + UDP-α-D-glucose => quercetin-3-gentiobioside + UDP (EC 2.4.1; RXN-13797)
   enzyme: quercetin-3-glucoside 1,6-glucosyltransferase, encoded by Aco002578
3. UDP-α-D-glucose + quercetin-3-gentiobioside => quercetin-3-gentiotrioside + UDP + H+ (EC 2.4.1.-; RXN-13798)
   enzyme: quercetin-3-gentiobioside 1,6-glucosyltransferase, encoded by Aco002578
4. UDP-α-D-glucose + quercetin-3-gentiotrioside => quercetin-3-gentiotetraside + UDP + H+ (EC 2.4.1.-; RXN-13799)
   enzyme: quercetin-3-gentiotioside 1,6-glucosyltransferase, encoded by Aco002578

Genes (11): Aco024460, Aco000907, Aco005434, Aco012754, Aco005432, Aco012751, Aco012753, Aco003062, Aco011597, Aco003870, Aco002578
